IMP biosynthesis via salvage pathway in Shinella fusca

Class: Purine metabolism. Proteins placed by automatic annotation (unreviewed entries).

Sub-pathway: IMP from hypoxanthine
Step 1 of 1: hypoxanthine phosphoribosyltransferase (EC 2.4.2.8). Genes: HNQ66_003915 (A0A7W7YYF0)
  GMP + diphosphate = guanine + 5-phospho-alpha-D-ribose 1-diphosphate [RHEA:25424]
  IMP + diphosphate = hypoxanthine + 5-phospho-alpha-D-ribose 1-diphosphate [RHEA:17973]
